Regulon: LOC103831932 targets
Species: Brassica rapa
Database: PlantRegMap

Genes with the motif in their promoter (1706):
LOC103875061, LOC103842996, LOC103860386, LOC103843780, LOC103855776, LOC103850559, LOC103857468, LOC103840970, LOC103864392, LOC103847028, LOC103856712, LOC103863519, LOC103860786, LOC103832552, LOC103858584, LOC103830033, LOC103837788, LOC103854318, LOC103833470, LOC103863068, LOC103860644, LOC103866012, LOC103833998, LOC103828540, LOC103830710,
LOC103848038, LOC103869240, LOC103856210, LOC103840211, LOC103875278, LOC103856860, LOC103831657, LOC103864435, LOC103859008, LOC103852444, LOC103869293, LOC103861040, LOC103856949, LOC103862140, LOC103836094, LOC103852696, LOC103845608, LOC103831328, LOC103871349, LOC103831777, LOC103870247, LOC103835180, LOC103839128, LOC103844797, LOC103831234,
LOC103833702, LOC103831918, LOC103870613, LOC103832176, LOC103863427, LOC103838088, LOC103840423, LOC103870043, LOC103867731, LOC103873095, LOC103857373, LOC103847142, LOC103834867, LOC103843967, LOC103874025, LOC103833342, LOC103860209, LOC103855617, LOC103831899, LOC103846542, LOC103856649, LOC103864056, LOC103874359, LOC103838002, LOC103836901,
LOC103861016, LOC103874122, LOC103869086, LOC103861672, LOC103853382, LOC103856934, LOC103865047, LOC103851133, LOC103851215, LOC103865326, LOC103856525, LOC103864235, LOC103867328, LOC103829502, LOC103831938, LOC103861625, LOC103869150, LOC103850628, LOC103845651, LOC103857056, LOC103831697, LOC103844429, LOC103835545, LOC103846256, LOC103832245,
LOC103845883, LOC103842879, LOC103859391, LOC103839914, LOC103851585, LOC103866629, LOC103835200, LOC103870590, LOC103854805, LOC103862852, LOC103849161, LOC103840506, LOC103867752, LOC103829000, LOC103869659, LOC103873105, LOC103868666, LOC103847131, LOC103831658, LOC103873432, LOC103853681, LOC103834523, LOC103849603, LOC103866295, LOC103859456,
LOC103868727, LOC103865559, LOC103848585, LOC103872939, LOC103827543, LOC103862815, LOC103865008, LOC103842581, LOC103857159, LOC103870914, LOC103845047, LOC103832599, LOC103857472, LOC103870319, LOC103871641, LOC103870406, LOC103866975, LOC103830393, LOC103860474, LOC103873278, LOC103875111, LOC103843063, LOC103845573, LOC103852330, LOC103847711,
LOC103871452, LOC103848330, LOC103831680, LOC103860012, LOC103866385, LOC103827710, LOC103867378, LOC103838385, LOC103872062, LOC103835028, LOC103850457, LOC103865591, LOC103862817, LOC103842753, LOC103850245, LOC103845411, LOC103869579, LOC103848191, LOC103860008, LOC103865673, LOC103850203, LOC103848097, LOC103874796, LOC103835881, LOC103841222,
LOC103830509, LOC103834768, LOC103836093, LOC103843745, LOC103870861, LOC103834041, LOC103855849, LOC103869258, LOC103851592, LOC103845523, LOC103842554, LOC103828365, LOC103847726, LOC103851584, LOC103869211, LOC103859222, LOC103855328, LOC103871715, LOC103861667, LOC103862874, LOC103869536, LOC103851097, LOC103867740, LOC103867918, LOC103852390,
LOC103843116, LOC103870612, LOC103845542, LOC103833305, LOC103872716, LOC103827942, LOC103846857, LOC103847965, LOC103839088, LOC103837829, LOC103854312, LOC103859787, LOC103847483, LOC103861078, LOC103840983, LOC103857666, LOC103843058, LOC103836969, LOC103854637, LOC103849235, LOC103836876, LOC103843550, LOC103846797, LOC103869300, LOC103857477,
LOC103836046, LOC103832669, LOC103856638, LOC103849983, LOC103846191, LOC103848523, LOC103868565, LOC103852535, LOC103871049, LOC103854765, LOC103856502, LOC103833033, LOC103860424, LOC103844680, LOC103837509, LOC103842631, LOC103854306, LOC103839252, LOC103874215, LOC103839033, LOC103873044, LOC103852282, LOC103833541, LOC103860318, LOC103862581,
LOC103848450, LOC103872421, LOC103843423, LOC103842126, LOC103859288, LOC103860298, LOC103839801, LOC103840755, LOC103841421, LOC103852496, LOC103850306, LOC103846343, LOC103874917, LOC103855586, LOC103834447, LOC103858750, LOC103831693, LOC103846676, LOC103843403, LOC103829885, LOC103874810, LOC103858106, LOC103849702, LOC103829506, LOC103870487,
LOC103869745, LOC103864724, LOC103864313, LOC103841948, LOC103833546, LOC103847768, LOC103838425, LOC103869065, LOC103829856, LOC103868300, LOC103868620, LOC103841465, LOC103832899, LOC103860191, LOC103828512, LOC103873283, LOC103854974, LOC103874912, LOC103859249, LOC103850828, LOC103858863, LOC103838672, LOC103832190, LOC103844964, LOC103858911,
LOC103856845, LOC103863730, LOC103851463, LOC103867264, LOC103875235, LOC103867737, LOC103860113, LOC103847839, LOC103864273, LOC103835927, LOC103830785, LOC103829175, LOC103834438, LOC103835478, LOC103862711, LOC103869279, LOC103838228, LOC103865523, LOC103861499, LOC103860660, LOC103837376, LOC103856531, LOC103835848, LOC103841408, LOC103865378,
LOC103871317, LOC103844470, LOC103867450, LOC103837597, LOC103855500, LOC103839117, LOC103839376, LOC103855878, LOC103840569, LOC103827726, LOC103835338, LOC103834629, LOC103832773, LOC103857871, LOC103865340, LOC103856793, LOC103830636, LOC103851363, LOC103845389, LOC103827585, LOC103844239, LOC103863433, LOC103847978, LOC103846308, LOC103856460,
LOC103830694, LOC103862072, LOC103870107, LOC103870376, LOC103832045, LOC103861226, LOC103856121, LOC103865279, LOC103868407, TRNAA-CGC, LOC103867588, LOC103860706, TRNAN-GUU, LOC103849808, LOC103870751, LOC103848698, TRNAG-UCC, LOC103851697, LOC103858402, LOC103866497, LOC103842745, LOC103860341, LOC103844652, LOC103853415, LOC103866869,
LOC103865997, LOC103842183, LOC103870199, LOC103837148, LOC103841362, LOC103865294, LOC103866872, LOC103852756, LOC103844962, LOC103832939, LOC103844600, LOC103872110, LOC103870001, LOC103870724, LOC103842902, LOC103833097, LOC103850518, LOC103871929, LOC103861774, LOC103856954, LOC103857110, LOC103832119, LOC103837241, LOC103865679, LOC103838155,
LOC103852458, LOC103856785, LOC103865051, LOC103865670, LOC103872536, LOC103853460, LOC103865840, LOC103855775, LOC103828844, LOC103870741, LOC103830529, LOC103830685, LOC103851264, LOC103858255, LOC103834534, LOC103855059, LOC103837672, MIR171E, LOC103830713, LOC103828948, LOC103835938, LOC103830504, LOC103835347, LOC103859349, LOC103835574,
LOC103830631, LOC103832035, LOC103838810, LOC103871608, LOC103833109, LOC103846957, LOC103851496, LOC103832264, LOC103852760, LOC103843248, LOC103829304, LOC103856375, LOC103846880, LOC103850170, LOC103840165, LOC103830805, LOC103850848, LOC103864048, LOC103873112, LOC103842429, LOC103851005, LOC103848744, LOC103828268, LOC103854521, LOC103870263,
LOC103833465, LOC103844558, LOC103870884, LOC103870727, LOC103848454, LOC103866001, LOC103846264, LOC103868818, LOC103828718, LOC103867489, LOC103872096, LOC103831094, LOC103864333, LOC103848374, LOC103845287, LOC103852042, LOC103831838, LOC103844473, LOC103861153, LOC103831411, LOC103829247, LOC103860152, LOC103867178, LOC103840484, LOC103841549,
LOC103852210, LOC103840971, LOC103828451, LOC103833011, LOC103832560, LOC103862052, LOC103851010, LOC103857996, LOC103864221, LOC103836474, LOC103865427, LOC103864592, LOC103865561, LOC103843914, LOC103844532, LOC103856380, LOC103857641, LOC103832923, LOC103844627, LOC103850744, LOC103850462, LOC103858119, LOC103838010, LOC103839021, LOC103830582,
LOC103870894, LOC103836725, LOC103871846, LOC103843113, LOC103855226, LOC103828806, TRNAE-CUC, LOC103847796, LOC103851895, LOC103860613, LOC103871875, LOC103834946, LOC103875409, LOC103827630, LOC103833681, LOC103837598, LOC103854788, LOC103830735, LOC103853359, LOC103874136, LOC103829810, LOC103854216, LOC103874566, LOC103864410, LOC103846756,
LOC103836850, LOC103840785, LOC103848003, LOC103873915, LOC103853048, LOC103845714, LOC103833425, LOC103853998, LOC103836114, LOC103867318, LOC103867171, LOC103833019, LOC103844393, LOC103859956, LOC103838415, LOC103857597, LOC103854851, LOC103844681, LOC103853316, LOC103847589, LOC103863224, LOC103841273, LOC103856639, LOC103868393, LOC103842636,
LOC103861947, LOC103841060, LOC103862067, LOC103845612, LOC103872949, LOC103832882, LOC103833780, LOC103874651, LOC103861763, LOC103836462, LOC103863977, LOC103832703, LOC103827866, LOC103861460, LOC103834475, LOC103846016, LOC103869876, LOC103842190, LOC103845273, LOC103828050, LOC103829602, LOC103865033, LOC103846281, LOC103830331, LOC103840296,
LOC103855689, LOC103862915, LOC103829755, LOC103852151, LOC103856552, LOC103866039, LOC103870344, LOC103827762, TRNAF-GAA, LOC103859179, LOC103837511, LOC103872447, LOC103869118, LOC103853821, LOC103867203, LOC103871932, LOC103830770, LOC103831312, LOC103872277, LOC103861859, LOC103872747, LOC103848712, LOC103829618, LOC103829356, LOC103846958,
LOC103854962, LOC103845971, LOC103838490, LOC103835266, LOC103834477, LOC103860467, LOC103848460, LOC103872611, LOC103843276, LOC103841057, LOC103859673, LOC103872715, LOC103828048, LOC103828150, LOC103830740, LOC103875258, LOC103839009, LOC103854683, LOC103855483, LOC103837551, LOC103838872, LOC103852349, LOC103866291, LOC103846107, LOC103838237,
LOC103857898, LOC103857380, LOC103870306, LOC103842715, LOC103858653, LOC103850603, LOC103828666, LOC103874928, LOC103872560, LOC103859005, LOC103847120, LOC103836874, LOC103872557, TRNAS-GCU, LOC103865050, LOC103864830, LOC103871815, LOC103831096, LOC103845226, LOC103853784, LOC103828505, LOC103854328, LOC103850572, LOC103840144, LOC103864256,
LOC103869419, LOC103862930, LOC103846045, LOC103832528, LOC103849799, LOC103842159, LOC103859914, LOC103870336, LOC103829843, LOC103870941, LOC103853626, LOC103840048, LOC103870498, LOC103855442, LOC103833295, TRNAV-AAC, LOC103838732, LOC103863114, LOC103853737, LOC103863555, LOC103835694, LOC103844223, LOC103853645, LOC103833181, LOC103868076,
LOC103837207, LOC103869252, LOC103829451, LOC103858678, LOC103872228, LOC103849025, LOC103836015, LOC103833957, LOC103836243, LOC103855383, LOC103866496, LOC103842122, LOC103864743, LOC103873618, LOC103849330, LOC103875365, LOC103835297, LOC103853010, LOC103857318, LOC103843494, LOC103828910, LOC103837570, LOC103845877, LOC103840903, LOC103837306,
LOC103862595, LOC103838061, LOC103842576, LOC103869898, LOC103834454, LOC103860419, LOC103846544, LOC103844005, LOC103849984, LOC103829939, LOC103838963, LOC103851644, LOC103865055, LOC103839780, LOC103837093, LOC103828902, LOC103861791, LOC103867285, LOC103856811, LOC103829583, LOC103850549, TRNAV-CAC, LOC103848842, LOC103840173, LOC103846306,
LOC103864319, LOC103836588, LOC103864740, LOC103857439, LOC103846757, LOC103845457, LOC103874513, LOC103857420, LOC103833686, LOC103842050, LOC103838815, LOC103845071, TRNAI-AAU, LOC103847107, LOC103864717, LOC103842104, LOC103832814, LOC103837169, LOC103843358, LOC103860586, LOC103866904, LOC103856770, LOC103844367, LOC103836529, LOC103852052,
LOC103868376, LOC103858445, LOC103870942, LOC103849598, LOC103837245, LOC103861309, LOC103840832, LOC103866523, LOC103871029, LOC103855539, LOC103850470, LOC103872769, LOC103841084, LOC103842928, LOC103851882, LOC103829411, LOC103839451, LOC103847432, LOC103842521, LOC103859802, LOC103839104, LOC103861797, LOC103849994, LOC103829975, LOC103869155,
LOC103869169, TRNAP-UGG, LOC103867152, LOC103862266, LOC103865625, LOC103842355, LOC103851593, LOC103869330, LOC103829908, LOC103871968, LOC103843329, LOC103863821, LOC103869358, LOC103828566, LOC103862880, LOC103867156, LOC103850054, LOC103829384, LOC103853165, LOC103862864, LOC103848275, LOC103862352, LOC103856546, LOC103863790, LOC103858593,
LOC103830586, LOC103835440, LOC103861522, LOC103834478, LOC103838898, LOC103838328, LOC103861287, LOC103865226, LOC103837009, LOC103854241, LOC103846535, LOC103837869, LOC103866102, LOC103871030, LOC103833248, LOC103875109, LOC103875225, LOC103875294, LOC103857642, LOC103870791, LOC103865907, LOC103861631, LOC103837208, LOC103861470, LOC103853560,
LOC103872917, LOC103846655, LOC103835113, LOC103850153, LOC103869976, LOC103855056, LOC103867329, TRNAD-GUC, LOC103859894, LOC103836282, LOC103835256, LOC103851148, LOC103838443, LOC103828108, LOC103851047, LOC103871196, LOC103866406, LOC103836204, LOC103836754, LOC103853993, LOC103849761, LOC103835027, LOC103853495, LOC103830498, LOC103831467,
LOC103849557, LOC103854775, LOC103840770, LOC103846866, LOC103867970, LOC103841442, LOC103864519, LOC103831465, LOC103839695, LOC103844779, LOC103829186, TRNAQ-UUG, LOC103866840, LOC103875377, LOC103873181, LOC103865482, LOC103873346, LOC103845225, LOC103832007, LOC103870368, LOC103852240, LOC103835019, LOC103861700, LOC103836112, LOC103865788,
LOC103842175, LOC103862614, LOC103870245, LOC103864818, LOC103840701, LOC103862179, LOC103860884, LOC103851643, LOC103871490, LOC103861425, LOC103832977, LOC103842929, LOC103838221, LOC103845489, LOC103844715, LOC103862032, LOC103849990, TRNAI-GAU, LOC103847051, LOC103869389, LOC103851559, LOC103867363, LOC103837517, LOC103842370, LOC103860674,
LOC103856873, LOC103849158, LOC103852872, LOC103874935, LOC103843393, LOC103869574, LOC103868113, LOC103862399, LOC103844447, LOC103837687, LOC103851329, LOC103865674, LOC103862010, LOC103860955, LOC103834591, LOC103867878, LOC103830641, LOC103850605, LOC103866691, LOC103847454, LOC103874716, LOC103828617, LOC103843933, LOC103843749, LOC103871809,
LOC103836454, LOC103830589, LOC103841930, LOC103862382, LOC103862480, LOC103850575, LOC103863428, LOC103842444, LOC103830457, LOC103848978, LOC103837552, LOC103872188, LOC103862232, LOC103835102, LOC103853172, LOC103864681, LOC103830588, LOC103865585, LOC103858557, LOC103862277, LOC103848353, LOC103835866, LOC103859973, LOC103836635, LOC103866710,
LOC103867281, LOC103827572, LOC103864916, LOC103837814, LOC103839948, LOC103865291, LOC103836086, LOC103841934, LOC103854207, LOC103865264, LOC103841407, LOC103863669, LOC103835402, LOC103858295, LOC103835131, LOC103850977, LOC103852530, LOC103872141, LOC103832573, LOC103857618, LOC103861135, LOC103871601, LOC103828455, LOC103834045, LOC103844460,
LOC103846591, LOC103853334, LOC103858069, LOC103858849, LOC103863241, LOC103849473, LOC103831009, LOC103829862, LOC103856867, LOC103843902, LOC103829855, LOC103837375, LOC103861751, LOC103847402, LOC103860334, LOC103862655, LOC103835239, LOC103831671, LOC103865602, LOC103849635, LOC103847136, LOC103848413, LOC103845871, LOC103863425, LOC103856241,
LOC103874316, LOC103872260, LOC103855497, LOC103855496, LOC103862061, LOC103875410, LOC103867486, LOC103833678, LOC103848989, LOC103831033, LOC103874004, LOC103855920, LOC103842056, LOC103873543, LOC103852618, LOC103827835, LOC103827656, LOC103851998, LOC103829609, LOC103836788, LOC103866052, LOC103858894, LOC103864018, LOC103837870, LOC103869815,
LOC103855319, LOC103851628, LOC103856152, LOC103867517, LOC103837068, LOC103860201, LOC103856446, LOC103829813, LOC103850995, LOC103851638, LOC103834544, LOC103838684, LOC103847462, LOC103859493, LOC103864289, LOC103828855, LOC103848875, LOC103843064, LOC103848876, LOC103866362, LOC103861505, LOC103871904, LOC103872336, LOC103863426, LOC103863249,
LOC103862855, LOC103836748, LOC103841356, LOC103873328, LOC103847806, LOC103862373, LOC103863785, LOC103869811, LOC103832334, LOC103847151, LOC103857483, LOC103873158, LOC103861856, LOC103874913, LOC103835926, LOC103855225, LOC103849700, LOC103827986, LOC103827566, LOC103832405, LOC103869980, LOC103867795, LOC103828785, LOC103847541, LOC103846377,
LOC103868807, LOC103868697, LOC103838419, LOC103865712, LOC103857595, LOC103845178, LOC103836673, LOC103838823, LOC103841146, LOC103849798, LOC103857365, LOC103836309, LOC103852253, LOC103856834, LOC103858980, LOC103832234, LOC103861142, LOC103837456, LOC103831076, LOC103873815, LOC103845586, LOC103856624, LOC103852893, LOC103853828, LOC103858641,
LOC103866208, LOC103852192, LOC103840060, LOC103836944, LOC103863063, LOC103831847, LOC103856985, LOC103864434, LOC103840877, LOC103867368, LOC103829873, LOC103861535, LOC103857273, LOC103835492, LOC103863399, LOC103828114, LOC103851147, LOC103869034, LOC103832258, LOC103873813, LOC103865309, LOC103869720, LOC103854852, LOC103866788, LOC103872415,
LOC103861176, TRNAW-CCA, LOC103856866, LOC103848498, LOC103870811, LOC103851244, LOC103855743, LOC103870140, LOC103866383, LOC103845013, LOC103867511, LOC103853455, LOC103861942, LOC103837496, LOC103850550, LOC103853492, LOC103841179, LOC103833665, LOC103833083, LOC103846342, LOC103834492, LOC103837120, LOC103873111, LOC103854581, LOC103871849,
LOC103828759, LOC103836758, LOC103863163, LOC103856379, LOC103836314, LOC103836854, LOC103850347, LOC103868726, LOC103859457, LOC103845530, LOC103859166, LOC103851929, LOC103836938, LOC103832479, LOC103872875, LOC103871723, LOC103867214, LOC103837988, LOC103854057, LOC103858905, LOC103853697, LOC103846455, LOC103836027, LOC103872581, LOC103837016,
LOC103832193, LOC103847380, LOC103860014, LOC103841603, LOC103874089, LOC103874108, LOC103861577, LOC103836333, LOC103861646, LOC103856176, LOC103861200, LOC103847097, LOC103852839, LOC103834020, LOC103846404, LOC103857841, LOC103842692, LOC103868667, LOC103858346, LOC103869594, LOC103855370, LOC103870425, LOC103848984, LOC103863493, LOC103874543,
LOC103871291, LOC103828393, LOC103828483, LOC103867140, LOC103853669, LOC103867700, LOC103871109, LOC103833147, LOC103833369, LOC103835122, LOC103862182, LOC103870576, LOC103833875, LOC103857677, LOC103861178, LOC103874628, LOC103871989, LOC103842479, LOC103847030, LOC103859936, LOC103834392, LOC103872073, LOC103872109, LOC103854940, LOC103864427,
LOC103865084, LOC103852711, LOC103848469, LOC103838188, LOC103862229, LOC103842628, LOC103828928, LOC103835525, LOC103862912, LOC103855126, LOC103858281, LOC103839910, LOC103863943, LOC103860979, LOC103870864, LOC103829460, LOC103837031, LOC103871341, LOC103869907, LOC103872154, LOC103866390, LOC103855317, LOC103861350, LOC103852939, LOC103849483,
LOC103835118, LOC103836175, LOC103850448, LOC103831581, LOC103851373, LOC103833057, LOC103862756, LOC103849154, LOC103861446, LOC103847326, LOC103865512, LOC103844780, LOC103869434, LOC103833615, LOC103834321, LOC103832468, LOC103860910, LOC103858734, LOC103859077, LOC103859330, LOC103867902, LOC103862436, LOC103840760, LOC103832232, LOC103866269,
LOC103873297, LOC103845918, LOC103843142, LOC103830940, LOC103838991, LOC103859175, LOC103859219, LOC103866873, LOC103869595, LOC103865794, LOC103860715, LOC103854206, LOC103850158, LOC103869619, LOC103841156, LOC103867324, LOC103827874, LOC103851596, LOC103869447, LOC103855999, LOC103867098, LOC103870314, LOC103866103, LOC103835311, LOC103860588,
LOC103832455, LOC103865611, LOC103844509, LOC103872327, LOC103839687, LOC103872289, LOC103858708, LOC103871886, LOC103860735, LOC103860529, LOC103872876, LOC103841251, LOC103868734, LOC103852757, LOC103834208, LOC103839586, LOC103863347, LOC103843455, LOC103851079, LOC103871340, LOC103852462, LOC103852797, LOC103867541, LOC103839046, LOC103860100,
LOC103840660, LOC103862149, LOC103843648, LOC103871321, LOC103867772, LOC103866806, LOC103861599, LOC103865109, LOC103852196, LOC103842281, LOC103873525, LOC103862245, TRNAR-ACG, LOC103841426, LOC103863156, LOC103833595, LOC103865295, LOC103833851, LOC103833044, LOC103847266, LOC103867537, LOC103837940, LOC103855017, LOC103847655, LOC103845546,
LOC103863424, LOC103836284, LOC103868836, LOC103869345, LOC103850813, LOC103834193, LOC103854836, LOC103870000, LOC103866946, LOC103865675, LOC103868231, LOC103851156, LOC103846769, TRNAY-GUA, LOC103829958, LOC103830896, LOC103844075, LOC103872177, LOC103832439, LOC103832495, LOC103851900, LOC103830186, LOC103865133, LOC103837038, LOC103872563,
LOC103853597, LOC103866121, LOC103869423, LOC103838048, LOC103864931, LOC103855986, LOC103848273, LOC103861521, LOC103856079, LOC103855231, LOC103852990, LOC103831298, LOC103851062, LOC103859718, LOC103860317, LOC103861602, LOC103871597, LOC103836334, LOC103838686, LOC103847069, LOC103839191, LOC103847507, LOC103870343, LOC103830256, LOC103829839,
LOC103833499, LOC103843174, LOC103837638, LOC103855080, LOC103854356, LOC103853228, TRNAL-UAG, LOC103836843, LOC103831165, LOC103838901, LOC103839394, LOC103867125, LOC103845072, LOC103836152, LOC103873397, LOC103854287, LOC103856078, LOC103869210, LOC103866131, LOC103831052, LOC103844383, LOC103857694, LOC103828545, LOC103867913, LOC103870623,
LOC103868729, LOC103830926, LOC103871693, LOC103855784, LOC103871885, LOC103868499, LOC103863199, LOC103852278, LOC103847379, LOC103856759, LOC103831788, LOC103855466, LOC103873757, LOC103844628, LOC103844285, LOC103856516, LOC103830047, LOC103855414, LOC103827711, LOC103855618, LOC103835916, LOC103873354, LOC103833789, LOC103832375, LOC103846861,
LOC103843637, LOC103850308, LOC103858474, LOC103850437, LOC103830385, LOC103865108, LOC103846549, LOC103834509, LOC103249159, LOC103851078, LOC103847038, LOC103855798, LOC103828136, LOC103871816, LOC103837457, LOC103859167, LOC103863667, LOC103874803, LOC103858107, LOC103846955, LOC103858493, LOC103865442, LOC103829771, LOC103868082, LOC103837842,
LOC103874278, LOC103875428, LOC103872918, LOC103866810, LOC103851459, LOC103861570, LOC103849225, LOC103840825, LOC103835868, LOC103844819, LOC103865114, LOC103838220, TRNAA-UGC, LOC103852237, LOC103863808, LOC103836927, LOC103841145, LOC103840130, LOC103839999, LOC103868508, LOC103863423, LOC103840371, LOC103843224, LOC103857604, LOC103828542,
LOC103835653, LOC103850745, LOC103840925, LOC103861762, LOC103870318, LOC103857130, LOC103866548, LOC103830662, LOC103865564, LOC103848336, LOC103845879, LOC103830086, LOC103852437, LOC103841978, LOC103857105, LOC103853561, LOC103837583, LOC103856261, LOC103844496, LOC103850742, LOC103873728, LOC103868351, LOC103865930, LOC103835304, LOC103854240,
LOC103864071, LOC103868864, LOC103837350, LOC103873008, LOC103870543, LOC103858195, LOC103866983, LOC103872979, LOC103854941, LOC103834003, LOC103858794, LOC103871882, LOC103869578, LOC103838865, LOC103861725, LOC103860519, LOC103850239, LOC103873214, LOC103833788, LOC103855653, LOC103829072, LOC103857557, LOC103866332, LOC103869251, LOC103858345,
LOC103846297, LOC103856280, LOC103848175, LOC103874457, LOC103872789, LOC103854349, LOC103861876, LOC103854149, LOC103841058, LOC103830711, LOC103848115, LOC103844760, LOC103874846, LOC103860558, LOC103842674, LOC103862743, LOC103855438, LOC103835105, LOC103859568, LOC103836912, LOC103856709, LOC103828975, LOC103854492, LOC103843811, LOC103843032,
LOC103859846, LOC103874881, LOC103860465, LOC103864187, LOC103843096, LOC103836639, LOC103837981, LOC103842514, LOC103851345, LOC103868381, LOC103845816, LOC103849018, LOC103851225, LOC103831055, LOC103863708, LOC103860262, LOC103845671, LOC103841877, LOC103836007, LOC103857441, LOC103867350, LOC103869908, LOC103831612, LOC103837871, LOC103861962,
LOC103853933, LOC103846031, LOC103860472, LOC103842744, LOC103843936, LOC103840450, LOC103844550, LOC103838274, LOC103839166, LOC103874824, LOC103859495, LOC103852053, LOC103847464, LOC103872686, MIR5711, LOC103830697, LOC103847438, LOC103870544, LOC103856996, LOC103850344, LOC103842052, LOC103865906, LOC103828112, LOC103837939, LOC103828530,
LOC103862529, LOC103828757, LOC103868049, LOC103870342, LOC103872828, LOC103839714, LOC103835703, LOC103854000, LOC103843845, LOC103858614, LOC103846154, LOC103859804, LOC103868211, LOC103841363, LOC103846427, LOC103872340, LOC103870155, LOC103856290, LOC103843994, LOC103835364, LOC103847773, LOC103830738, LOC103869503, LOC103865400, LOC103860243,
LOC103863987, LOC103861150, LOC103835768, LOC103832145, LOC103838770, LOC103834168, LOC103859106, LOC103847512, LOC103864416, LOC103836323, LOC103840372, LOC103843249, LOC103830211, LOC103865694, LOC103859482, LOC103851562, LOC103830849, LOC103837264, LOC103843860, LOC103856266, LOC103869780, LOC103839735, LOC103867218, LOC103873534, LOC103848896,
LOC103854707, LOC103865097, LOC103845750, LOC103842120, LOC103832972, LOC103833854, LOC103852802, LOC103870893, LOC103862582, LOC103849048, LOC103838036, LOC103864423, LOC103868498, LOC103845767, LOC103874296, LOC103858655, LOC103837949, LOC103860929, LOC103845878, LOC103866049, LOC103845220, LOC103869875, LOC103857484, LOC103867437, LOC103846967,
LOC103833166, LOC103838451, LOC103844211, LOC103871570, LOC103845964, LOC103867097
